Pathway: Glycine, serine and threonine metabolism - Janibacter zhangyanbonis G349
KEGG pathway jzh00260
Organism: Janibacter zhangyanbonis G349
The steps and any description are KEGG's general ones. This genome's genes are matched to them by orthology.
Only part of this genome's gene assignments is listed here.
Class: Metabolism > Amino acid metabolism

Glycine cleavage system (module M00621, partly present)
(1) Glycine + Lipoylprotein => [Protein]-S8-aminomethyldihydrolipoyllysine + CO2. Reaction R03425.
(2) [Protein]-S8-aminomethyldihydrolipoyllysine + Tetrahydrofolate <=> Dihydrolipoylprotein + 5,10-Methylenetetrahydrofolate + Ammonia (R04125, EC 2.1.2.10). Catalysed by glycine cleavage system T protein (aminomethyltransferase): gcvT (ACQBJO_07030).
(3) Dihydrolipoylprotein => Lipoylprotein. Dihydrolipoylprotein + NAD+ <=> Lipoylprotein + NADH + H+ (R03815, EC 1.8.1.4). Catalysed by dihydrolipoyl dehydrogenase: lpdA (ACQBJO_10910).
(4) From the substrate of step 2: Glycine + Tetrahydrofolate => Ammonia + 5,10-Methylenetetrahydrofolate. Glycine + Tetrahydrofolate + NAD+ <=> 5,10-Methylenetetrahydrofolate + Ammonia + CO2 + NADH + H+ (R01221, EC 1.4.1.27). Catalysed by dihydrolipoyl dehydrogenase: lpdA; glycine cleavage system T protein (aminomethyltransferase): gcvT.
